A KEGG organism pathway
Organism: Corynebacterium sphenisci (Prokaryotes > Bacteria > Actinomycetota > Corynebacterium)
Genes are placed on KEGG's reference pathway by orthology. The organism may not use every step.

Reaction sequence 1
1. D-Galactose <=> alpha-D-Galactose (R10619, EC 5.1.3.3). Catalysed by aldose 1-epimerase: CSPHI_05510.
2. alpha-D-Galactose => alpha-D-Galactose 1-phosphate. ATP + alpha-D-Galactose <=> ADP + alpha-D-Galactose 1-phosphate (R01092, EC 2.7.1.6). Catalysed by galactokinase: CSPHI_05530.
3. alpha-D-Galactose 1-phosphate + UDP-glucose <=> UDP-alpha-D-galactose + D-Glucose 1-phosphate. UDP-glucose + alpha-D-Galactose 1-phosphate <=> D-Glucose 1-phosphate + UDP-alpha-D-galactose (R00955, EC 2.7.7.12). Catalysed by UDPglucose--hexose-1-phosphate uridylyltransferase: CSPHI_05525.
4. UDP-alpha-D-galactose <=> UDP-glucose. UDP-glucose <=> UDP-alpha-D-galactose (R00291, EC 5.1.3.2). Catalysed by UDP-glucose 4-epimerase: CSPHI_00925, CSPHI_05815.

Further reactions
UDP-alpha-D-galactose <=> UDP-alpha-D-galactofuranose (R00505, EC 5.4.99.9). Catalysed by UDP-galactopyranose mutase: CSPHI_11690.
D-Tagatose 6-phosphate <=> D-Tagatose 1,6-bisphosphate. D-Tagatose 6-phosphate + ATP <=> D-Tagatose 1,6-bisphosphate + ADP (R03236, EC 2.7.1.11). Catalysed by ATP-dependent phosphofructokinase / diphosphate-dependent phosphofructokinase: CSPHI_04530.
alpha-D-Glucose <=> alpha-D-Glucose 6-phosphate. ATP + alpha-D-Glucose <=> ADP + alpha-D-Glucose 6-phosphate (R01786, EC 2.7.1.2). Catalysed by glucokinase: CSPHI_07955.
D-Glucose 1-phosphate <=> alpha-D-Glucose 6-phosphate (R00959, EC 5.4.2.2). Catalysed by phosphoglucomutase: CSPHI_02860.

Compounds on the reference map, across all species
UDP-glucose; D-Glucose; UDP-alpha-D-galactose; D-Fructose 6-phosphate; Sucrose; D-Fructose; D-Glucose 1-phosphate; Glycerone phosphate; Glycerol; D-Glyceraldehyde 3-phosphate; D-Galactose; myo-Inositol; D-Mannose; Lactose; alpha-D-Glucose; alpha-D-Galactose 1-phosphate; Raffinose; D-Glyceraldehyde; alpha-D-Glucose 6-phosphate; D-Sorbitol; D-Tagatose; D-Galactonate; alpha-D-Galactose; D-Tagatose 6-phosphate; D-Galactose 6-phosphate; N-Acetyl-D-galactosamine; 2-Dehydro-3-deoxy-D-galactonate; alpha-D-Galactosyl-(1->3)-1D-myo-inositol; 2-Dehydro-3-deoxy-6-phospho-D-galactonate; Stachyose; Galactitol; D-Galactosamine; D-Galactono-1,5-lactone; D-Galactono-1,4-lactone; UDP-alpha-D-galactofuranose; D-Tagatose 1,6-bisphosphate; Lactose 6'-phosphate; Melibiitol; Epimelibiose; 3-beta-D-Galactosyl-sn-glycerol; Melibiose; D-Gal alpha 1->6D-Gal alpha 1->6D-Glucose; Galactan; Galactitol 1-phosphate; N-Acetyl-D-galactosamine 6-phosphate; D-Galactosamine 6-phosphate

Name of this pathway: Galactose metabolism - Corynebacterium sphenisci
KEGG pathway csph00052
Class: Metabolism > Carbohydrate metabolism

Modules complete in this genome
Galactose degradation, Leloir pathway, galactose => alpha-D-glucose-1P (M00632)
UDP-Gal biosynthesis, Gal => UDP-Gal (M00554)
UDP-Galf biosynthesis, UDP-Glc => UDP-Galf (M01004)

Related pathways
Glycolysis / Gluconeogenesis; Pentose phosphate pathway; Pentose and glucuronate interconversions; Fructose and mannose metabolism; Amino sugar and nucleotide sugar metabolism
